Lipid metabolism > phytosterol biosynthesis > phytosterol C4-demethylation complex > 3-beta hydroxysteroid dehydrogenase component CSD
Populus trichocarpa, MapMan bin assignment (PLAZA 5.0)

Identifier: 5.5.2.3
Parent bin: Lipid metabolism > phytosterol biosynthesis > phytosterol C4-demethylation complex

Genes assigned to this bin (2):
- LOC18100844 (3beta-hydroxysteroid-dehydrogenase/decarboxylase)
- LOC7492281 (3beta-hydroxysteroid-dehydrogenase/decarboxylase)
